A KEGG organism pathway
Organism: Numenius arquata (Eurasian curlew) (Eukaryotes > Animals > Birds > other Neoaves)
The steps and any description are KEGG's general ones. This genome's genes are matched to them by orthology.
Only part of this genome's gene assignments is listed here.

[Reactions]
Lactosylceramide => Globotriaosylceramide. UDP-D-galactose + Lactosylceramide <=> UDP + Globotriaosylceramide (R05960, EC 2.4.1.228). Catalysed by lactosylceramide 4-alpha-galactosyltransferase: 141479415.
Globotriaosylceramide => Lactosylceramide. H2O + Globotriaosylceramide <=> D-Galactose + Lactosylceramide (R05961, EC 3.2.1.22). Catalysed by alpha-galactosidase: GLA (141464341).
(Gal)4 (GalNAc)1 (Glc)1 (GlcNAc)1 (Cer)1 => (Gal)4 (GalNAc)1 (Glc)1 (GlcNAc)1 (LFuc)1 (Cer)1. GDP-L-fucose + G00103 <=> GDP + G00104 (R05904, EC 2.4.1.152). Catalysed by 4-galactosyl-N-acetylglucosaminide 3-alpha-L-fucosyltransferase: FUT9 (141466703).
Galactosylgloboside => Monosialylgalactosylgloboside. CMP-N-acetylneuraminate + Galactosylgloboside <=> CMP + Monosialylgalactosylgloboside (R05967, EC 2.4.3.2). Catalysed by beta-galactoside alpha-2,3-sialyltransferase (sialyltransferase 4A): ST3GAL1 (141463055); beta-galactoside alpha-2,3-sialyltransferase (sialyltransferase 4B): ST3GAL2 (141467601).
Monosialylgalactosylgloboside => V3(NeuAc)2-Gb5Cer. Monosialylgalactosylgloboside + CMP-N-acetylneuraminate <=> V3(NeuAc)2-Gb5Cer + CMP (R13175, EC 2.4.3.8). Catalysed by alpha-N-acetylneuraminate alpha-2,8-sialyltransferase (sialyltransferase 8A): ST8SIA1 (141479584).
Globoside => IV4-alpha-Gal-Gb4Cer. UDP-D-galactose + Globoside <=> UDP + IV4-alpha-Gal-Gb4Cer (R11376, EC 2.4.1.228). Catalysed by lactosylceramide 4-alpha-galactosyltransferase: 141479415.
NORint => NOR2 antigen. UDP-D-galactose + NORint <=> UDP + NOR2 antigen (R11377, EC 2.4.1.228). Catalysed by lactosylceramide 4-alpha-galactosyltransferase: 141479415.

The pathway described above: Glycosphingolipid biosynthesis - globo and isoglobo series - Numenius arquata (Eurasian curlew)
KEGG pathway narq00603
Class: Metabolism > Glycan biosynthesis and metabolism
